# Valine, leucine and isoleucine biosynthesis - Paracoccus jeotgali
KEGG pathway paru00290
Organism: Paracoccus jeotgali (Prokaryotes > Bacteria > Alphaproteobacteria > Paracoccus)
Genes are placed on KEGG's reference pathway by orthology. The organism may not use every step.
Class: Metabolism > Amino acid metabolism

Valine/isoleucine biosynthesis, pyruvate => valine / 2-oxobutanoate => isoleucine (module M00019, complete in this genome):
1. Pyruvate => (S)-2-Acetolactate. (S)-2-Acetolactate + CO2 <=> 2 Pyruvate (R00226, EC 2.2.1.6). Catalysed by acetolactate synthase I/II/III large subunit: CYR75_03955, CYR75_09460; acetolactate synthase I/III small subunit: CYR75_09465.
2. (S)-2-Acetolactate <=> 3-Hydroxy-3-methyl-2-oxobutanoic acid (R05071, EC 1.1.1.86). Catalysed by ketol-acid reductoisomerase: CYR75_11670.
3. 3-Hydroxy-3-methyl-2-oxobutanoic acid <=> (R)-2,3-Dihydroxy-3-methylbutanoate. (R)-2,3-Dihydroxy-3-methylbutanoate + NADP+ <=> 3-Hydroxy-3-methyl-2-oxobutanoic acid + NADPH + H+ (R04440, EC 1.1.1.86). Catalysed by ketol-acid reductoisomerase: CYR75_11670.
- Alternative to steps 2-3: (S)-2-Acetolactate => (R)-2,3-Dihydroxy-3-methylbutanoate. (R)-2,3-Dihydroxy-3-methylbutanoate + NADP+ <=> (S)-2-Acetolactate + NADPH + H+ (R04439, EC 1.1.1.86). Catalysed by ketol-acid reductoisomerase: CYR75_11670.
4. (R)-2,3-Dihydroxy-3-methylbutanoate => 3-Methyl-2-oxobutanoic acid. (R)-2,3-Dihydroxy-3-methylbutanoate <=> 3-Methyl-2-oxobutanoic acid + H2O (R04441, EC 4.2.1.9). Catalysed by dihydroxy-acid dehydratase: CYR75_07390.
5. 3-Methyl-2-oxobutanoic acid => L-Valine. L-Valine + 2-Oxoglutarate <=> 3-Methyl-2-oxobutanoic acid + L-Glutamate (R01214, EC 2.6.1.42). Catalysed by branched-chain amino acid aminotransferase: CYR75_10000, CYR75_02475.
6. New starting compound: 2-Oxobutanoate => (S)-2-Aceto-2-hydroxybutanoate. Pyruvate + 2-Oxobutanoate <=> (S)-2-Aceto-2-hydroxybutanoate + CO2 (R08648, EC 2.2.1.6). Catalysed by acetolactate synthase I/II/III large subunit: CYR75_03955, CYR75_09460; acetolactate synthase I/III small subunit: CYR75_09465.
7. (S)-2-Aceto-2-hydroxybutanoate <=> (R)-3-Hydroxy-3-methyl-2-oxopentanoate (R05069, EC 1.1.1.86). Catalysed by ketol-acid reductoisomerase: CYR75_11670.
8. (R)-3-Hydroxy-3-methyl-2-oxopentanoate <=> (R)-2,3-Dihydroxy-3-methylpentanoate. (R)-2,3-Dihydroxy-3-methylpentanoate + NADP+ <=> (R)-3-Hydroxy-3-methyl-2-oxopentanoate + NADPH + H+ (R05068, EC 1.1.1.86). Catalysed by ketol-acid reductoisomerase: CYR75_11670.
9. (R)-2,3-Dihydroxy-3-methylpentanoate => (S)-3-Methyl-2-oxopentanoic acid. (R)-2,3-Dihydroxy-3-methylpentanoate <=> (S)-3-Methyl-2-oxopentanoic acid + H2O (R05070, EC 4.2.1.9). Catalysed by dihydroxy-acid dehydratase: CYR75_07390.
10. (S)-3-Methyl-2-oxopentanoic acid => L-Isoleucine. L-Isoleucine + 2-Oxoglutarate <=> (S)-3-Methyl-2-oxopentanoic acid + L-Glutamate (R02199, EC 2.6.1.42). Catalysed by branched-chain amino acid aminotransferase: CYR75_10000, CYR75_02475.

Leucine biosynthesis, 2-oxoisovalerate => 2-oxoisocaproate (module M00432, complete in this genome):
1. 3-Methyl-2-oxobutanoic acid + Acetyl-CoA => alpha-Isopropylmalate. alpha-Isopropylmalate + CoA <=> Acetyl-CoA + 3-Methyl-2-oxobutanoic acid + H2O (R01213, EC 2.3.3.13). Catalysed by 2-isopropylmalate synthase: CYR75_05390, CYR75_08835.
2. alpha-Isopropylmalate <=> (2R,3S)-3-Isopropylmalate. alpha-Isopropylmalate <=> 2-Isopropylmaleate + H2O (R03968, EC 4.2.1.33). Catalysed by 3-isopropylmalate/(R)-2-methylmalate dehydratase large subunit: leuC (CYR75_01190), leuC (CYR75_10310); 3-isopropylmalate/(R)-2-methylmalate dehydratase small subunit: leuD (CYR75_01185), leuD (CYR75_10305). Then: (2R,3S)-3-Isopropylmalate <=> 2-Isopropylmaleate + H2O (R04001, EC 4.2.1.33). Catalysed by 3-isopropylmalate/(R)-2-methylmalate dehydratase large subunit: leuC; 3-isopropylmalate/(R)-2-methylmalate dehydratase small subunit: leuD.
3. (2R,3S)-3-Isopropylmalate => 4-Methyl-2-oxopentanoate. (2R,3S)-3-Isopropylmalate + NAD+ <=> (2S)-2-Isopropyl-3-oxosuccinate + NADH + H+ (R04426, EC 1.1.1.85). Catalysed by 3-isopropylmalate dehydrogenase: leuB (CYR75_01170). Then: 4-Methyl-2-oxopentanoate + CO2 <=> (2S)-2-Isopropyl-3-oxosuccinate (R01652). Non-enzymatic.

Isoleucine biosynthesis, pyruvate => 2-oxobutanoate (module M00535, partly present):
1. Pyruvate => (R)-2-Methylmalate. Reaction R07399. No gene is listed for this step.
2. (R)-2-Methylmalate => 2-Methylmaleate. (R)-2-Methylmalate <=> 2-Methylmaleate + H2O (R03896, EC 4.2.1.35). Catalysed by 3-isopropylmalate/(R)-2-methylmalate dehydratase large subunit: leuC; 3-isopropylmalate/(R)-2-methylmalate dehydratase small subunit: leuD.
3. 2-Methylmaleate => D-erythro-3-Methylmalate. 2-Methylmaleate + H2O <=> D-erythro-3-Methylmalate (R03898, EC 4.2.1.35). Catalysed by 3-isopropylmalate/(R)-2-methylmalate dehydratase large subunit: leuC; 3-isopropylmalate/(R)-2-methylmalate dehydratase small subunit: leuD.
4. D-erythro-3-Methylmalate => 2-Oxobutanoate. 2-Oxobutanoate + CO2 + NADH + H+ <=> D-erythro-3-Methylmalate + NAD+ (R00994, EC 1.1.1.85). Catalysed by 3-isopropylmalate dehydrogenase: leuB.

Further reactions:
- L-Threonine => 2-Oxobutanoate. L-Threonine <=> 2-Oxobutanoate + Ammonia (R00996, EC 4.3.1.19). Catalysed by threonine dehydratase: CYR75_11390.
- L-Leucine <=> 4-Methyl-2-oxopentanoate. L-Leucine + 2-Oxoglutarate <=> 4-Methyl-2-oxopentanoate + L-Glutamate (R01090, EC 2.6.1.42). Catalysed by branched-chain amino acid aminotransferase: CYR75_10000, CYR75_02475.

Modules complete in this genome:
- Valine/isoleucine biosynthesis, pyruvate => valine / 2-oxobutanoate => isoleucine (M00019)
- Isoleucine biosynthesis, threonine => 2-oxobutanoate => isoleucine (M00570)
- Leucine biosynthesis, 2-oxoisovalerate => 2-oxoisocaproate (M00432)
